Glutamine biosynthesis in Microlunatus phosphovorus NM-1

Genome GCF_000270245.1 (Actinomycetota); 6 of 6 orthologous groups present.

- GdhA, Glutamate dehydrogenase (COG0334; EC 1.4.1.2;EC 1.4.1.4): MLP_RS15810 (WP_197536629.1, 446 aa)
  L-glutamate + NAD(+) + H2O = 2-oxoglutarate + NH4(+) + NADH + H(+); L-glutamate + NADP(+) + H2O = 2-oxoglutarate + NH4(+) + NADPH + H(+)
- GlnA, Glutamine synthetase (COG0174; EC 6.3.1.2): MLP_RS08960 (WP_013862738.1, 459 aa), MLP_RS20515 (WP_013865094.1, 473 aa), MLP_RS20605 (WP_013865112.1, 445 aa)
  L-glutamate + NH4(+) + ATP = L-glutamine + ADP + phosphate + H(+)
- GltB1, Glutamate synthase domain 1 (COG0067; EC 1.4.1.13): MLP_RS14075 (WP_013863795.1, 1522 aa)
  2 L-glutamate + NADP(+) = L-glutamine + 2-oxoglutarate + NADPH + H(+)
- GltB2, Glutamate synthase domain 2 (COG0069; EC 1.4.1.13): MLP_RS14075 (WP_013863795.1, 1522 aa)
  2 L-glutamate + NADP(+) = L-glutamine + 2-oxoglutarate + NADPH + H(+)
- GltB3, Glutamate synthase domain 3 (COG0070; EC 1.4.1.13): MLP_RS14075 (WP_013863795.1, 1522 aa)
  2 L-glutamate + NADP(+) = L-glutamine + 2-oxoglutarate + NADPH + H(+)
- GltD, NADPH-dependent glutamate synthase small chain (COG0493; EC 1.4.1.13): MLP_RS11790 (WP_013863317.1, 676 aa), MLP_RS14070 (WP_013863794.1, 488 aa), MLP_RS17480 (WP_013864486.1, 492 aa), MLP_RS19115 (WP_231851342.1, 486 aa)
  2 L-glutamate + NADP(+) = L-glutamine + 2-oxoglutarate + NADPH + H(+)
